Pathway: Glyoxylate and dicarboxylate metabolism - Chryseobacterium indologenes
KEGG pathway cio00630
Organism: Chryseobacterium indologenes (Prokaryotes > Bacteria > Bacteroidota > Chryseobacterium)
Derived from the reference map by orthology, which does not show that the pathway is active here.
Class: Metabolism > Carbohydrate metabolism

Glyoxylate cycle (module M00012, complete in this genome):
(1) Acetyl-CoA + Oxaloacetate <=> Citrate. Citrate + CoA <=> Acetyl-CoA + H2O + Oxaloacetate (R00351, EC 2.3.3.1, 2.3.3.5). Catalysed by citrate synthase: gltA (CEQ15_20580); 2-methylcitrate synthase: CEQ15_06840.
(2) Citrate <=> cis-Aconitate. Citrate <=> cis-Aconitate + H2O (R01325, EC 4.2.1.3). Catalysed by aconitate hydratase 2 / 2-methylisocitrate dehydratase: CEQ15_16885; aconitate hydratase A / 2-methylisocitrate dehydratase: CEQ15_16890.
(3) cis-Aconitate <=> Isocitrate. Isocitrate <=> cis-Aconitate + H2O (R01900, EC 4.2.1.3). Catalysed by aconitate hydratase 2 / 2-methylisocitrate dehydratase: CEQ15_16885; aconitate hydratase A / 2-methylisocitrate dehydratase: CEQ15_16890.
(4) Isocitrate => Glyoxylate. Isocitrate <=> Succinate + Glyoxylate (R00479, EC 4.1.3.1). Catalysed by isocitrate/methylisocitrate lyase: CEQ15_09045, CEQ15_14215.
(5) Acetyl-CoA + Glyoxylate <=> (S)-Malate. (S)-Malate + CoA <=> Acetyl-CoA + H2O + Glyoxylate (R00472, EC 2.3.3.9). Catalysed by malate synthase: CEQ15_09050, CEQ15_14220.
(6) (S)-Malate <=> Oxaloacetate. (S)-Malate + NAD+ <=> Oxaloacetate + NADH + H+ (R00342, EC 1.1.1.37). Catalysed by malate dehydrogenase: CEQ15_13015.

Propanoyl-CoA metabolism, propanoyl-CoA => succinyl-CoA (module M00741, partly present):
(1) Propanoyl-CoA => (S)-Methylmalonyl-CoA. Reaction R01859. No gene is listed for this step.
(2) (S)-Methylmalonyl-CoA => (R)-Methylmalonyl-CoA. (R)-Methylmalonyl-CoA <=> (S)-Methylmalonyl-CoA (R02765, EC 5.1.99.1). Catalysed by methylmalonyl-CoA/ethylmalonyl-CoA epimerase: mce (CEQ15_21960).
(3) (R)-Methylmalonyl-CoA <=> Succinyl-CoA (R00833, EC 5.4.99.2). Catalysed by methylmalonyl-CoA mutase: CEQ15_07625, CEQ15_17180.

Further reactions:
- Acetyl-CoA => Acetoacetyl-CoA. 2 Acetyl-CoA <=> CoA + Acetoacetyl-CoA (R00238, EC 2.3.1.9). Catalysed by acetyl-CoA C-acetyltransferase: CEQ15_05265, CEQ15_07555, CEQ15_19200.
- (2S)-Ethylmalonyl-CoA <=> (2R)-Ethylmalonyl-CoA (R09979, EC 5.1.99.1). Catalysed by methylmalonyl-CoA/ethylmalonyl-CoA epimerase: mce.
- 2-Phosphoglycolate => Glycolate. 2-Phosphoglycolate + H2O <=> Glycolate + Orthophosphate (R01334, EC 3.1.3.18). Catalysed by phosphoglycolate phosphatase: CEQ15_06720, CEQ15_08410.
- Hydrogen peroxide => Oxygen. 2 Hydrogen peroxide <=> Oxygen + 2 H2O (R00009, EC 1.11.1.6). Catalysed by catalase: katE (CEQ15_06310), CEQ15_16820.
- Glycine => L-Serine. 5,10-Methylenetetrahydrofolate + Glycine + H2O <=> Tetrahydrofolate + L-Serine (R00945, EC 2.1.2.1). Catalysed by glycine hydroxymethyltransferase: glyA (CEQ15_13585).
- Hydroxypyruvate => D-Glycerate. D-Glycerate + NAD+ <=> Hydroxypyruvate + NADH + H+ (R01388, EC 1.1.1.26). Catalysed by glyoxylate reductase: CEQ15_09835.
- Glycine => Ammonia. Glycine + Tetrahydrofolate + NAD+ <=> 5,10-Methylenetetrahydrofolate + Ammonia + CO2 + NADH + H+ (R01221, EC 1.4.1.27). Catalysed by glycine cleavage system P protein (glycine dehydrogenase): gcvP (CEQ15_09555); dihydrolipoyl dehydrogenase: lpdA (CEQ15_03085), lpdA (CEQ15_08075), lpdA (CEQ15_10825); glycine cleavage system T protein (aminomethyltransferase): gcvT (CEQ15_02400); glycine cleavage system H protein: gcvH (CEQ15_03615), gcvH (CEQ15_21490).
- Glycolate <=> Glyoxylate. Glycolate + NAD+ <=> Glyoxylate + NADH + H+ (R00717, EC 1.1.1.26). Catalysed by glyoxylate reductase: CEQ15_09835.
- L-Glutamate => L-Glutamine. ATP + L-Glutamate + Ammonia <=> ADP + Orthophosphate + L-Glutamine (R00253, EC 6.3.1.2). Catalysed by glutamine synthetase: CEQ15_19070.
- Acetate => Acetyl-CoA. ATP + Acetate + CoA <=> AMP + Diphosphate + Acetyl-CoA (R00235, EC 6.2.1.1). Catalysed by acetyl-CoA synthetase: acs (CEQ15_03265).

Modules complete in this genome:
- Glyoxylate cycle (M00012)
- Glycine cleavage system (M00621)
